# Dioxin degradation - Paenibacillus aurantius
KEGG pathway paun00621
Organism: Paenibacillus aurantius (Prokaryotes > Bacteria > Bacilli > Paenibacillus)
Derived from the reference map by orthology, which does not show that the pathway is active here.
Class: Metabolism > Xenobiotics biodegradation and metabolism

[Reactions]
* 4-Hydroxy-2-oxopentanoate => Pyruvate + Acetaldehyde. Acetaldehyde + Pyruvate <=> 4-Hydroxy-2-oxopentanoate (R00750, EC 4.1.3.39). Catalysed by 4-hydroxy 2-oxovalerate aldolase: MJA45_05115.
* 2-Hydroxymuconate <=> gamma-Oxalocrotonate (R03966, EC 5.3.2.6). Catalysed by 4-oxalocrotonate tautomerase: MJA45_20105.
